Carbohydrate-active enzymes of one genome, by CAZy family (locus or protein name [GenBank protein]).
Glycoside Hydrolases (GH) in 46 proteins; GlycosylTransferases (GT) in 43 proteins; Carbohydrate Esterases (CE) in 3 proteins; Carbohydrate-Binding Modules (CBM) in 12 proteins

GH1
  AV59_16495 [AHT14682.1]
  AV59_20625 [AHT15384.1]
GH3
  AV59_12205 [AHT13951.1]
  AV59_10635 [AHT13679.1]
GH4
  AV59_09975 [AHT13566.1]
  AV59_23500 [AHT15848.1]
GH8
  AV59_19690 [AHT15226.1]
GH13
  AV59_08660 [AHT13331.1]
  AV59_24235 [AHT15977.1]
  AV59_19985 (MalS) [AHT15276.1]
  AV59_06065 [AHT12889.1]
GH18+CBM5
  AV59_00095 [AHT11880.1]
GH19
  AV59_06715 (fragment) [AHT13000.1]
GH19+CBM73
  AV59_01355 [AHT12100.1]
GH23
  AV59_07160 (EmtA) [AHT13074.1]
  AV59_15500 [AHT14505.1]
  AV59_25030 [AHT16097.1]
  AV59_14475 [AHT14329.1]
  AV59_16875 (MltC) [AHT14744.1]
GH23+CBM50+CBM50
  AV59_01495 (MltD) [AHT12122.1]
GH24
  AV59_19615 (fragment) [AHT15214.1]
  AV59_06625 [AHT12987.1]
GH31
  AV59_00230 [AHT11903.1]
  AV59_20455 [AHT15362.1]
  AV59_21970 [AHT15600.1]
GH33
  AV59_10385 [AHT13639.1]
GH37
  AV59_19605 (TreF) [AHT15212.1]
  AV59_07175 (TreA) [AHT13077.1]
GH43
  AV59_00870 [AHT12012.1]
GH73
  AV59_10790 (FlgJ) [AHT13707.1]
  AV59_19975 [AHT15275.1]
GH77
  AV59_19130 (MalQ) [AHT15125.1]
GH102
  AV59_16135 (MltA) [AHT14620.1]
GH103
  AV59_15245 [AHT14457.1]
GH105
  AV59_06350 [AHT12936.1]
GH108
  AV59_08115 [AHT13232.1]
  AV59_00085 [AHT11878.1]
GH127
  AV59_20065 [AHT15291.1]
GH186
  AV59_10970 (MdoG) [AHT13739.1]
  AV59_08305 (MdoD) [AHT13266.1]
GHnc
  AV59_20745 [AHT15403.1]
GT1
  AV59_14905 [AHT14403.1]
GT2
  AV59_11770 [AHT13871.1]
  AV59_10965 [AHT13738.1]
  AV59_12875 [AHT14064.1]
  AV59_03005 [AHT12387.1]
  AV59_11910 [AHT13898.1]
  AV59_19700 (BcsA) [AHT15228.1]
  AV59_20235 [AHT15321.1]
  AV59_11780 [AHT13873.1]
  AV59_13440 (short fragment) [AHT14160.1]
  AV59_11930 [AHT13902.1]
GT4
  AV59_20270 [AHT15328.1]
  AV59_11855 [AHT13887.1]
  AV59_11885 [AHT13893.1]
  AV59_11775 [AHT13872.1]
  AV59_20310 [AHT15336.1]
  AV59_20295 [AHT15333.1]
GT5
  AV59_19235 (GlgA) [AHT15146.1]
GT8
  AV59_20290 [AHT15332.1]
  AV59_20285 [AHT15331.1]
GT9
  AV59_20255 [AHT15325.1]
  AV59_20260 [AHT15326.1]
  AV59_20315 [AHT15337.1]
GT19
  AV59_01335 (LpxB) [AHT12096.1]
GT20
  AV59_06255 [AHT12920.1]
GT26
  AV59_21450 [AHT15523.1]
GT28
  AV59_00750 (MurG) [AHT11990.1]
GT30
  AV59_20320 [AHT15338.1]
GT35
  AV59_19230 [AHT15145.1]
  AV59_19135 [AHT15126.1]
GT51
  AV59_19015 (MrcA) [AHT15105.1]
  AV59_18065 (MtgA) [AHT14946.1]
  AV59_14260 [AHT14293.1]
  AV59_01120 (MrcB) [AHT12055.1]
GT56
  AV59_21440 [AHT15521.1]
GT73
  AV59_20275 [AHT15329.1]
GT83
  AV59_12890 (ArnT) [AHT14067.1]
GT119
  AV59_00745 [AHT11989.1]
  AV59_03420 [AHT12460.1]
GT120
  AV59_21445 [AHT15522.1]
GT121
  AV59_20265 [AHT15327.1]
GTnc
  AV59_11920 [AHT13900.1]
  AV59_22775 [AHT15730.1]
CE8
  AV59_04200 [AHT12581.1]
CE9
  AV59_03675 (NagA) [AHT12496.1]
CE11
  AV59_00780 (LpxC) [AHT11996.1]
CBM34+GH13
  AV59_02170 [AHT12238.1]
CBM48+GH13
  AV59_19245 [AHT15148.1]
  AV59_08665 [AHT13332.1]
  AV59_19250 [AHT15149.1]
  AV59_08655 [AHT13330.1]
CBM50
  AV59_16420 [AHT14668.1]
  AV59_06460 [AHT12957.1]
  AV59_15745 (NlpD) [AHT14551.1]
  AV59_15025 [AHT14424.1]

Name of this entry: Salmonella enterica subsp. enterica serovar Enteritidis str. EC20121976.